Organism: Methylocaldum marinum S8, genome GCF_003584645.1 (Gammaproteobacteria); 23 of 26 orthologous groups of one pathway present.

- AlaS, Alanyl-tRNA synthetase (COG0013; EC 6.1.1.7): sS8_RS12835 (WP_119629976.1, 866 aa)
  tRNA(Ala) + L-alanine + ATP = L-alanyl-tRNA(Ala) + AMP + diphosphate
- AsnS, Aspartyl/asparaginyl-tRNA synthetase (COG0017; EC 6.1.1.22): sS8_RS01210 (WP_119628054.1, 381 aa)
  tRNA(Asn) + L-asparagine + ATP = L-asparaginyl-tRNA(Asn) + AMP + diphosphate + H(+)
- ArgS, Arginyl-tRNA synthetase (COG0018; EC 6.1.1.19): sS8_RS21365 (WP_119631535.1, 586 aa)
  tRNA(Arg) + L-arginine + ATP = L-arginyl-tRNA(Arg) + AMP + diphosphate
- AspS, Aspartyl-tRNA synthetase (COG0173; EC 6.1.1.12): sS8_RS11060 (WP_119629694.1, 594 aa)
  tRNA(Asp) + L-aspartate + ATP = L-aspartyl-tRNA(Asp) + AMP + diphosphate
- CysS, Cysteinyl-tRNA synthetase (COG0215; EC 6.1.1.16): sS8_RS07050 (WP_119629026.1, 479 aa)
  tRNA(Cys) + L-cysteine + ATP = L-cysteinyl-tRNA(Cys) + AMP + diphosphate
- GatA, Asp-tRNAAsn/Glu-tRNAGln amidotransferase A subunit or related amidase (COG0154; EC 6.3.5.7): sS8_RS06005 (WP_170160972.1, 429 aa), sS8_RS16085 (WP_119630493.1, 484 aa), sS8_RS19565 (WP_119631236.1, 600 aa)
  L-glutamyl-tRNA(Gln) + L-glutamine + ATP + H2O = L-glutaminyl-tRNA(Gln) + L-glutamate + ADP + phosphate + H(+)
- GatB, Asp-tRNAAsn/Glu-tRNAGln amidotransferase B subunit (COG0064): sS8_RS16080 (WP_119630492.1, 477 aa)
- GatC, Asp-tRNAAsn/Glu-tRNAGln amidotransferase C subunit (COG0721): sS8_RS16090 (WP_119630494.1, 95 aa)
- GlyS, Glycyl-tRNA synthetase beta subunit (COG0751; EC 6.1.1.14): sS8_RS06215 (WP_119628887.1, 691 aa)
  tRNA(Gly) + glycine + ATP = glycyl-tRNA(Gly) + AMP + diphosphate
- GlyQ, Glycyl-tRNA synthetase alpha subunit (COG0752; EC 6.1.1.14): sS8_RS06210 (WP_232020538.1, 310 aa)
  tRNA(Gly) + glycine + ATP = glycyl-tRNA(Gly) + AMP + diphosphate
- HisS, Histidyl-tRNA synthetase (COG0124; EC 6.1.1.21): sS8_RS15565 (WP_119630408.1, 422 aa)
  tRNA(His) + L-histidine + ATP = L-histidyl-tRNA(His) + AMP + diphosphate + H(+)
- IleS, Isoleucyl-tRNA synthetase (COG0060; EC 6.1.1.5): sS8_RS16540 (WP_119630569.1, 939 aa)
  tRNA(Ile) + L-isoleucine + ATP = L-isoleucyl-tRNA(Ile) + AMP + diphosphate
- LeuS, Leucyl-tRNA synthetase (COG0495; EC 6.1.1.4): sS8_RS25100 (WP_119632152.1, 911 aa)
  tRNA(Leu) + L-leucine + ATP = L-leucyl-tRNA(Leu) + AMP + diphosphate
- LysU, Lysyl-tRNA synthetase (class II) (COG1190; EC 6.1.1.6): sS8_RS12185 (WP_119629868.1, 496 aa)
  tRNA(Lys) + L-lysine + ATP = L-lysyl-tRNA(Lys) + AMP + diphosphate
- MetG, Methionyl-tRNA synthetase (COG0143; EC 6.1.1.10): sS8_RS03125 (WP_119628380.1, 703 aa)
  tRNA(Met) + L-methionine + ATP = L-methionyl-tRNA(Met) + AMP + diphosphate
- PheS, Phenylalanyl-tRNA synthetase alpha subunit (COG0016; EC 6.1.1.20): sS8_RS09980 (WP_119629518.1, 341 aa)
  tRNA(Phe) + L-phenylalanine + ATP = L-phenylalanyl-tRNA(Phe) + AMP + diphosphate + H(+)
- PheT, Phenylalanyl-tRNA synthetase beta subunit (COG0072; EC 6.1.1.20): sS8_RS09975 (WP_119629517.1, 792 aa)
  tRNA(Phe) + L-phenylalanine + ATP = L-phenylalanyl-tRNA(Phe) + AMP + diphosphate + H(+)
- ProS, Prolyl-tRNA synthetase (COG0442; EC 6.1.1.15): sS8_RS12965 (WP_119629998.1, 581 aa)
  tRNA(Pro) + L-proline + ATP = L-prolyl-tRNA(Pro) + AMP + diphosphate
- SerS, Seryl-tRNA synthetase (COG0172; EC 6.1.1.11): sS8_RS09830 (WP_119629493.1, 424 aa)
  (1) tRNA(Ser) + L-serine + ATP = L-seryl-tRNA(Ser) + AMP + diphosphate + H(+). (2) tRNA(Sec) + L-serine + ATP = L-seryl-tRNA(Sec) + AMP + diphosphate + H(+)
- TrpS, Tryptophanyl-tRNA synthetase (COG0180; EC 6.1.1.2): sS8_RS06510 (WP_119628934.1, 338 aa)
  tRNA(Trp) + L-tryptophan + ATP = L-tryptophyl-tRNA(Trp) + AMP + diphosphate + H(+)
- TyrS, Tyrosyl-tRNA synthetase (COG0162; EC 6.1.1.1): sS8_RS22755 (WP_119631774.1, 402 aa)
  tRNA(Tyr) + L-tyrosine + ATP = L-tyrosyl-tRNA(Tyr) + AMP + diphosphate + H(+)
- ThrS, Threonyl-tRNA synthetase (COG0441; EC 6.1.1.3): sS8_RS10000 (WP_119632702.1, 638 aa)
  tRNA(Thr) + L-threonine + ATP = L-threonyl-tRNA(Thr) + AMP + diphosphate + H(+)
- ValS, Valyl-tRNA synthetase (COG0525; EC 6.1.1.9): sS8_RS11020 (WP_119629688.1, 950 aa)
  tRNA(Val) + L-valine + ATP = L-valyl-tRNA(Val) + AMP + diphosphate
Not found in this genome: GRS1 (COG0423), LysS (COG1384), SepRS (COG2024)

Pathway or system: Aminoacyl-tRNA synthetases.
